EMBL GEMs Cnuella takakiae RG1 1: Threonine and Lysine Metabolism
Organism: Cnuella takakiae RG1 1
12 reactions and 13 genes.
The model file names no subsystems; reactions are grouped by the subsystem or pathway that their identifiers have in BiGG, VMH, KEGG or MetaCyc, so a group may be only a fragment of its pathway.

reaction | equation | compartment | EC | gene rule | PMID
ASPK: Aspartate kinase | L-Aspartate + ATP <=> 4-Phospho-L-aspartate + ADP | cytosol | 2.7.2.4 | WP_073042169.1 or WP_073047862.1 | -
ASAD: Aspartate-semialdehyde dehydrogenase | L-Aspartate 4-semialdehyde + NADP+ + Phosphate <=> 4-Phospho-L-aspartate + H+ + NADPH | cytosol | 1.2.1.11 | WP_073047037.1 | -
ATHRDHr: L-allo-threonine dehydrogenase | L-Allo-threonine + NADP+ <=> L-2-Amino-3-oxobutanoate + H+ + NADPH | cytosol | 1.1.1.381 | WP_073043495.1 | -
HSDy: Homoserine dehydrogenase (NADPH) | L-Homoserine + NADP+ <=> L-Aspartate 4-semialdehyde + H+ + NADPH | cytosol | 1.1.1.3 | WP_073042169.1 or WP_073043204.1 | -
DHDPS: Dihydrodipicolinate synthase | L-Aspartate 4-semialdehyde + Pyruvate => 2,3-Dihydrodipicolinate + H+ + 2 H2O | cytosol | - | WP_073038841.1 or WP_073048245.1 | -
DHDPRy: Dihydrodipicolinate reductase (NADPH) | 2,3-Dihydrodipicolinate + H+ + NADPH => NADP+ + 2,3,4,5-Tetrahydrodipicolinate | cytosol | 1.3.1.26 | WP_073040041.1 | -
THDPS: Tetrahydrodipicolinate succinylase | H2O + Succinyl-CoA + 2,3,4,5-Tetrahydrodipicolinate => CoA + N-Succinyl-2-L-amino-6-oxoheptanedioate | cytosol | 2.3.1.117 | WP_073041426.1 | -
SDPTA: Succinyldiaminopimelate transaminase | 2-Oxoglutarate + N-Succinyl-LL-2,6-diaminoheptanedioate <=> L-Glutamate + N-Succinyl-2-L-amino-6-oxoheptanedioate | cytosol | 2.6.1.17 | WP_073039958.1 | -
SDPDS: Succinyl-diaminopimelate desuccinylase | H2O + N-Succinyl-LL-2,6-diaminoheptanedioate => LL-2,6-Diaminoheptanedioate + Succinate | cytosol | 3.5.1.18 | - | -
DAPE: Diaminopimelate epimerase | LL-2,6-Diaminoheptanedioate <=> Meso-2,6-Diaminoheptanedioate | cytosol | 5.1.1.7 | WP_073039857.1 | -
DAPDC: Diaminopimelate decarboxylase | Meso-2,6-Diaminoheptanedioate + H+ => CO2 + L-Lysine | cytosol | 4.1.1.20 | WP_073043119.1 | -
THRS: Threonine synthase | H2O + O-Phospho-L-homoserine => Phosphate + L-Threonine | cytosol | 4.2.3.1 | WP_073042172.1 | -

Genes: WP_073047037.1, WP_073042169.1, WP_073047862.1, WP_073043495.1, WP_073043119.1, WP_073039857.1, WP_073040041.1, WP_073038841.1, WP_073048245.1, WP_073043204.1, WP_073039958.1, WP_073041426.1, WP_073042172.1